# Fatty acid degradation - Candidatus Brocadia pituitae
KEGG pathway bpit00071
Organism: Candidatus Brocadia pituitae (Prokaryotes > Bacteria > Planctomycetota > Brocadia)
Projected from a reference pathway through KEGG orthologs, so not all of it need apply to this organism.
Class: Metabolism > Lipid metabolism

[Reactions]
Hexadecanoic acid <=> Palmitoyl-CoA. ATP + Hexadecanoic acid + CoA <=> AMP + Palmitoyl-CoA + Diphosphate (R01280, EC 6.2.1.3). Catalysed by long-chain-fatty-acid---CoA ligase: BPIT_00060.
Aldehyde <=> Fatty acid. Aldehyde + NAD+ + H2O <=> Fatty acid + NADH + H+ (R00631, EC 1.2.1.3). Catalysed by aldehyde dehydrogenase (NAD+): BPIT_19370.

[Modules complete in this genome]
beta-Oxidation, acyl-CoA synthesis (M00086)
